Organism: Xylanibacter ruminicola 23. Proteins placed by automatic annotation (unreviewed entries).

Member: tRNA (guanine(46)-N(7))-methyltransferase (EC 2.1.1.33). Genes: trmB (PRU_0163, D5EW06)
  guanosine(46) in tRNA + S-adenosyl-L-methionine = N(7)-methylguanosine(46) in tRNA + S-adenosyl-L-homocysteine [RHEA:42708]

Pathway: N(7)-methylguanine-tRNA biosynthesis (trna modification) in Xylanibacter ruminicola 23.
